Propanoate metabolism - Leptothrix cholodnii
KEGG pathway lch00640
Organism: Leptothrix cholodnii (Prokaryotes > Bacteria > Betaproteobacteria > Leptothrix)
The steps and any description are KEGG's general ones. This genome's genes are matched to them by orthology.
Class: Metabolism > Carbohydrate metabolism

## Propanoyl-CoA metabolism, propanoyl-CoA => succinyl-CoA (module M00741, partly present)
1) Propanoyl-CoA => (S)-Methylmalonyl-CoA. ATP + Propanoyl-CoA + HCO3- <=> ADP + Orthophosphate + (S)-Methylmalonyl-CoA (R01859, EC 6.4.1.3). Catalysed by propionyl-CoA carboxylase alpha subunit: Lcho_2693; propionyl-CoA carboxylase beta subunit: Lcho_2694.
2) (S)-Methylmalonyl-CoA <=> (R)-Methylmalonyl-CoA. Reaction R02765. No gene is listed for this step.
3) (R)-Methylmalonyl-CoA <=> Succinyl-CoA (R00833, EC 5.4.99.2). Catalysed by methylmalonyl-CoA mutase: Lcho_2697.

## Further reactions
  Propanoyl-CoA <=> Propenoyl-CoA. Electron-transferring flavoprotein + Propanoyl-CoA <=> Reduced electron-transferring flavoprotein + Propenoyl-CoA (R04432, EC 1.3.8.1). Catalysed by butyryl-CoA dehydrogenase: Lcho_4207.
  Propenoyl-CoA <=> 3-Hydroxypropionyl-CoA. 3-Hydroxypropionyl-CoA <=> Propenoyl-CoA + H2O (R03045, EC 4.2.1.17). Catalysed by enoyl-CoA hydratase: Lcho_0266.
  3-Oxopropanoate => Acetyl-CoA. 3-Oxopropanoate + CoA + NAD+ <=> Acetyl-CoA + CO2 + NADH + H+ (R00705, EC 1.2.1.18, 1.2.1.27). Catalysed by malonate-semialdehyde dehydrogenase (acetylating) / methylmalonate-semialdehyde dehydrogenase: Lcho_3332.
  3-Oxopropanoate => Acetyl-CoA. 3-Oxopropanoate + CoA + NADP+ <=> Acetyl-CoA + CO2 + NADPH + H+ (R00706, EC 1.2.1.18). Catalysed by malonate-semialdehyde dehydrogenase (acetylating) / methylmalonate-semialdehyde dehydrogenase: Lcho_3332.
  (Z)-But-2-ene-1,2,3-tricarboxylate <=> (2S,3R)-3-Hydroxybutane-1,2,3-tricarboxylate. (2S,3R)-3-Hydroxybutane-1,2,3-tricarboxylate <=> (Z)-But-2-ene-1,2,3-tricarboxylate + H2O (R04425, EC 4.2.1.99). Catalysed by aconitate hydratase 2 / 2-methylisocitrate dehydratase: Lcho_2711.
  (2S,3R)-3-Hydroxybutane-1,2,3-tricarboxylate <=> Succinate. (2S,3R)-3-Hydroxybutane-1,2,3-tricarboxylate <=> Pyruvate + Succinate (R00409, EC 4.1.3.30). Catalysed by isocitrate/methylisocitrate lyase: Lcho_1744.
  Propanoyl-CoA <=> Propionyladenylate. Propionyladenylate + CoA <=> AMP + Propanoyl-CoA (R00926, EC 6.2.1.1, 6.2.1.17). Catalysed by acetyl-CoA synthetase: Lcho_3063; propionyl-CoA synthetase: Lcho_2691.
  Propionyladenylate <=> Propanoate. ATP + Propanoate <=> Diphosphate + Propionyladenylate (R01354, EC 6.2.1.1, 6.2.1.17). Catalysed by acetyl-CoA synthetase: Lcho_3063; propionyl-CoA synthetase: Lcho_2691.
  Propanoyl-CoA => 2-Oxobutanoate. 2 Oxidized ferredoxin + 2-Oxobutanoate + CoA <=> 2 Reduced ferredoxin + Propanoyl-CoA + CO2 + 2 H+ (R01199, EC 1.2.7.1). Catalysed by pyruvate ferredoxin oxidoreductase alpha subunit: Lcho_2150; pyruvate ferredoxin oxidoreductase beta subunit: Lcho_2151; pyruvate ferredoxin oxidoreductase gamma subunit: Lcho_2149.
  Propanoyl phosphate <=> Propanoyl-CoA. Propanoyl-CoA + Orthophosphate <=> Propanoyl phosphate + CoA (R00921, EC 2.3.1.8). Catalysed by phosphate acetyltransferase: Lcho_2797.
  Enzyme N6-(dihydrolipoyl)lysine => Enzyme N6-(lipoyl)lysine. Enzyme N6-(dihydrolipoyl)lysine + NAD+ <=> Enzyme N6-(lipoyl)lysine + NADH + H+ (R07618, EC 1.8.1.4). Catalysed by dihydrolipoyl dehydrogenase: Lcho_1648, Lcho_2881.
  Propanoate <=> Propanoyl-CoA. Acetyl-CoA + Propanoate <=> Acetate + Propanoyl-CoA (R00928, EC 2.8.3.1). Catalysed by propionate CoA-transferase: Lcho_1212.
  Propanoate <=> Propanoyl phosphate. ATP + Propanoate <=> ADP + Propanoyl phosphate (R01353, EC 2.7.2.1). Catalysed by acetate kinase: Lcho_0560, Lcho_2798.
  Propenoyl-CoA => Propanoyl-CoA. Propanoyl-CoA + NADP+ <=> Propenoyl-CoA + NADPH + H+ (R00919, EC 1.3.1.-). Catalysed by acrylyl-CoA reductase (NADPH): Lcho_1052.
  3-Oxopropanoate <=> beta-Alanine. L-Alanine + 3-Oxopropanoate <=> Pyruvate + beta-Alanine (R00907, EC 2.6.1.18). Catalysed by beta-alanine--pyruvate transaminase: Lcho_1742.
  beta-Alanine <=> 3-Oxopropanoate. beta-Alanine + 2-Oxoglutarate <=> 3-Oxopropanoate + L-Glutamate (R00908, EC 2.6.1.19). Catalysed by 4-aminobutyrate aminotransferase / (S)-3-amino-2-methylpropionate transaminase / 5-aminovalerate transaminase: Lcho_2002.
  Acetyl-CoA => Malonyl-CoA. ATP + Acetyl-CoA + HCO3- <=> ADP + Orthophosphate + Malonyl-CoA (R00742, EC 6.4.1.2). Catalysed by acetyl-CoA carboxylase, biotin carboxylase subunit: Lcho_3986; acetyl-CoA carboxylase carboxyl transferase subunit alpha: Lcho_1672; acetyl-CoA carboxylase carboxyl transferase subunit beta: Lcho_1684; acetyl-CoA carboxylase biotin carboxyl carrier protein: Lcho_3985.
  (S)-Methylmalonyl-CoA => Propanoyl-CoA. (S)-Methylmalonyl-CoA <=> Propanoyl-CoA + CO2 (R00923, EC 4.1.1.-). Catalysed by methylmalonyl-CoA decarboxylase: Lcho_2461.
  (S)-Methylmalonate semialdehyde => Propanoyl-CoA. (S)-Methylmalonate semialdehyde + CoA + NAD+ <=> Propanoyl-CoA + CO2 + NADH + H+ (R00935, EC 1.2.1.27). Catalysed by malonate-semialdehyde dehydrogenase (acetylating) / methylmalonate-semialdehyde dehydrogenase: Lcho_3332.
  Succinate <=> Succinyl-CoA. ATP + Succinate + CoA <=> ADP + Orthophosphate + Succinyl-CoA (R00405, EC 6.2.1.5). Catalysed by succinyl-CoA synthetase alpha subunit: Lcho_0494, Lcho_2700; succinyl-CoA synthetase beta subunit: Lcho_0495, Lcho_2699.
  (S)-Lactate <=> Lactoyl-CoA. Lactoyl-CoA + Propanoate <=> (S)-Lactate + Propanoyl-CoA (R01449, EC 2.8.3.1). Catalysed by propionate CoA-transferase: Lcho_1212.
